Pathway: Penicillin and cephalosporin biosynthesis - Streptomyces angustmyceticus
KEGG pathway sanu00311
Organism: Streptomyces angustmyceticus (Prokaryotes > Bacteria > Actinomycetota > Streptomyces)
The steps and any description are KEGG's general ones. This genome's genes are matched to them by orthology.
Class: Metabolism > Biosynthesis of other secondary metabolites

Reactions:
* Cephalosporin C => Deacetylcephalosporin C. Cephalosporin C + H2O <=> Deacetylcephalosporin C + Acetate (R03062, EC 3.1.1.41). Catalysed by cephalosporin-C deacetylase: K7396_05615.
* Cephalosporin C => (7R)-7-(5-Carboxy-5-oxopentanoyl)aminocephalosporinate. Cephalosporin C + H2O + Oxygen <=> (7R)-7-(5-Carboxy-5-oxopentanoyl)aminocephalosporinate + Ammonia + Hydrogen peroxide (R07400, EC 1.4.3.3). Catalysed by D-amino-acid oxidase: K7396_06340.
* Penicillin => 6-Aminopenicillanate. Penicillin + H2O <=> Carboxylate + 6-Aminopenicillanate (R02170, EC 3.5.1.11). Catalysed by penicillin G amidase: K7396_21235.
* Penicillin => Penicilloic acid. Penicillin + H2O <=> Penicilloic acid (R06363, EC 3.5.2.6). Catalysed by beta-lactamase class A: bla (K7396_19495), bla (K7396_33115).
